A KEGG organism pathway
Organism: Methylotuvimicrobium alcaliphilum (Prokaryotes > Bacteria > other Gammaproteobacteria > Methylotuvimicrobium)
Genes are placed on KEGG's reference pathway by orthology. The organism may not use every step.

Reactions:
- Obtusifoliol => 4alpha-Methyl-5alpha-ergosta-8,14,24(28)-trien-3beta-ol. Obtusifoliol + 3 [Reduced NADPH---hemoprotein reductase] + 3 Oxygen <=> 4alpha-Methyl-5alpha-ergosta-8,14,24(28)-trien-3beta-ol + Formate + 3 [Oxidized NADPH---hemoprotein reductase] + 4 H2O (R05731, EC 1.14.14.154). Catalysed by sterol 14alpha-demethylase: cyp (MEALZ_0770).
- Isofucosterol => beta-Sitosterol. Isofucosterol + NADPH + H+ <=> beta-Sitosterol + NADP+ (R07488, EC 1.3.1.-). Catalysed by Delta24-sterol reductase: MEALZ_3890.
- 24-Methylenecholesterol => Campesterol. 24-Methylenecholesterol + NADPH + H+ <=> Campesterol + NADP+ (R07493, EC 1.3.1.-). Catalysed by Delta24-sterol reductase: MEALZ_3890.
- Squalene => (S)-2,3-Epoxysqualene. Squalene + Oxygen + [Reduced NADPH---hemoprotein reductase] <=> (S)-2,3-Epoxysqualene + [Oxidized NADPH---hemoprotein reductase] + H2O (R02874, EC 1.14.14.17). Catalysed by squalene monooxygenase: MEALZ_0767.
- Lanosterol => 4,4-Dimethyl-5alpha-cholesta-8,14,24-trien-3beta-ol. Lanosterol + 3 [Reduced NADPH---hemoprotein reductase] + 3 Oxygen <=> 4,4-Dimethyl-5alpha-cholesta-8,14,24-trien-3beta-ol + Formate + 3 [Oxidized NADPH---hemoprotein reductase] + 4 H2O (R05640, EC 1.14.14.154). Catalysed by sterol 14alpha-demethylase: cyp.
- Zymosterol <=> 5alpha-Cholest-8-en-3beta-ol. Zymosterol + NADPH + H+ <=> 5alpha-Cholest-8-en-3beta-ol + NADP+ (R07498, EC 1.3.1.72). Catalysed by Delta24-sterol reductase: MEALZ_3890.
- 24-Methylenecholesterol => 24-epi-Campesterol. 24-Methylenecholesterol + NADPH + H+ <=> 24-epi-Campesterol + NADP+ (R11096, EC 1.3.1.-). Catalysed by Delta24-sterol reductase: MEALZ_3890.
- Lanosterol <=> 24,25-Dihydrolanosterol. Lanosterol + NADPH + H+ <=> 24,25-Dihydrolanosterol + NADP+ (R03689, EC 1.3.1.72). Catalysed by Delta24-sterol reductase: MEALZ_3890.
- Lanosterol => 4,4-Dimethyl-5alpha-cholesta-8,14,24-trien-3beta-ol. Lanosterol + 6 Reduced ferredoxin + 6 H+ + 3 Oxygen <=> 4,4-Dimethyl-5alpha-cholesta-8,14,24-trien-3beta-ol + Formate + 6 Oxidized ferredoxin + 4 H2O (R12323, EC 1.14.15.36). Catalysed by sterol 14alpha-demethylase: cyp.
- 14-Demethyllanosterol <=> 4,4-Dimethyl-5alpha-cholesta-8-en-3beta-ol. 14-Demethyllanosterol + NADPH + H+ <=> 4,4-Dimethyl-5alpha-cholesta-8-en-3beta-ol + NADP+ (R07499, EC 1.3.1.72). Catalysed by Delta24-sterol reductase: MEALZ_3890.
- 7-Dehydrodesmosterol <=> 7-Dehydrocholesterol. 7-Dehydrodesmosterol + NADPH + H+ <=> 7-Dehydrocholesterol + NADP+ (R07507, EC 1.3.1.72). Catalysed by Delta24-sterol reductase: MEALZ_3890.
- Lathosterol <=> 5alpha-Cholesta-7,24-dien-3beta-ol. Lathosterol + NADP+ <=> 5alpha-Cholesta-7,24-dien-3beta-ol + NADPH + H+ (R05703, EC 1.3.1.72). Catalysed by Delta24-sterol reductase: MEALZ_3890.
- Cholesterol <=> Desmosterol. Cholesterol + NADP+ <=> Desmosterol + H+ + NADPH (R01457, EC 1.3.1.72). Catalysed by Delta24-sterol reductase: MEALZ_3890.

Compounds on the reference map, across all species:
Cholesterol; trans,trans-Farnesyl diphosphate; Squalene; (S)-2,3-Epoxysqualene; 7-Dehydrocholesterol; Lathosterol; Calcidiol; Calcitriol; Ergosterol; Lanosterol; beta-Sitosterol; Campesterol; Desmosterol; Cycloartenol; Obtusifoliol; Cycloeucalenol; Cholesterol ester; Presqualene diphosphate; 5alpha-Cholest-8-en-3beta-ol; Fecosterol; 4alpha-Methylzymosterol; 7-Dehydrodesmosterol; 14-Demethyllanosterol; 24,25-Dihydrolanosterol; Zymosterol; 5alpha-Cholesta-7,24-dien-3beta-ol; Ergosta-5,7,22,24(28)-tetraen-3beta-ol; Vitamin D2; Stigmasterol; Vitamin D3; Secalciferol; Brassicasterol; Isofucosterol; 24-Methylidenecycloartanol; 4,4-Dimethyl-5alpha-cholesta-8,14,24-trien-3beta-ol; 4alpha-Methyl-5alpha-ergosta-8,14,24(28)-trien-3beta-ol; 24-Methylenelophenol; 24-Ethylidenelophenol; 4alpha-Methylfecosterol; Episterol; 5-Dehydroepisterol; 24-Methylenecholesterol; Delta7-Avenasterol; 5-Dehydroavenasterol; 4alpha-Methylzymosterol-4-carboxylate; 3-Keto-4-methylzymosterol; 4,4-Dimethyl-5alpha-cholesta-8-en-3beta-ol; Calcitetrol; 24-epi-Campesterol; 4alpha-Carboxy-5alpha-cholesta-8,24-dien-3beta-ol; 3beta-Hydroxy-4beta,14alpha-dimethyl-9beta,19-cyclo-5alpha-ergost-24(24(1))-en-4alpha-carboxylate; 3beta-Hydroxyergosta-7,24(24(1))-dien-4alpha-carboxylate; 4alpha-Carboxy-stigmasta-7,24(24(1))-dien-3beta-ol; Cycloeucalenone; Episterone; Avenastenone; Zymosterone

Name of this pathway: Steroid biosynthesis - Methylotuvimicrobium alcaliphilum
KEGG pathway mah00100
Class: Metabolism > Lipid metabolism

Related pathways:
- Terpenoid backbone biosynthesis
